Protein biosynthesis > ribosome biogenesis > small ribosomal subunit (SSU) > SSU processome > pre-40S ribosomal subunit nuclear assembly > assembly factor (UTP2/NOP14)
Medicago truncatula, MapMan bin assignment (PLAZA 5.0)

Identifier: 17.1.3.2.1.6
Parent bin: Protein biosynthesis > ribosome biogenesis > small ribosomal subunit (SSU) > SSU processome > pre-40S ribosomal subunit nuclear assembly

Genes assigned to this bin (3):
- Medtr1g064300
- Medtr1g442820
- Medtr1g442830
